Fatty acid biosynthesis in Herbidospora solisilvae

Class: Lipid metabolism. Proteins placed by automatic annotation (unreviewed entries).

Member: beta-ketoacyl-[acyl-carrier-protein] synthase III (EC 2.3.1.180). Genes: fabH (GT755_06930, A0A7C9JRT5)
  malonyl-[ACP] + acetyl-CoA + H(+) = 3-oxobutanoyl-[ACP] + CO2 + CoA [RHEA:12080]
Member: beta-ketoacyl-[acyl-carrier-protein] synthase I (EC 2.3.1.41); beta-ketoacyl-[acyl-carrier-protein] synthase II (EC 2.3.1.179). Genes: fabF (GT755_06920, A0A7C9NZ55)
  a fatty acyl-[ACP] + malonyl-[ACP] + H(+) = a 3-oxoacyl-[ACP] + holo-[ACP] + CO2 [RHEA:22836]
  (9Z)-hexadecenoyl-[ACP] + malonyl-[ACP] + H(+) = 3-oxo-(11Z)-octadecenoyl-[ACP] + holo-[ACP] + CO2 [RHEA:55040]
Other members. Genes: acpP (GT755_06925, A0A7C9NF66)
